Organism: Corchorus capsularis
Source: CcapsularisCyc enzyme list, placed on PMN pathways by enzyme name (computationally predicted pathway/genome database)

Reaction steps:
1. L-leucine + 2-oxoglutarate <=> L-glutamate + 4-methyl-2-oxopentanoate (EC 2.6.1.6, 2.6.1.42)
   enzyme: leucine transaminase, encoded by CCACVL1_14499, CCACVL1_16232, CCACVL1_16233, CCACVL1_30169, CCACVL1_26577, CCACVL1_00390
2. 4-methyl-2-oxopentanoate + coenzyme A + NAD+ => isovaleryl-CoA + CO2 + NADH (EC 1.2.1.25)
   no enzyme is linked to this step in the database
3. isovaleryl-CoA + an oxidized electron-transfer flavoprotein + H+ => 3-methylcrotonyl-CoA + a reduced electron-transfer flavoprotein (EC 1.3.8.4)
   enzyme: isovaleryl-CoA dehydrogenase, encoded by CCACVL1_18344
4. 3-methylcrotonyl-CoA + hydrogen carbonate + ATP => 3-methylglutaconyl-CoA + ADP + phosphate + H+ (EC 6.4.1.4)
   enzyme: 3-methylcrotonyl-CoA carboxylase, encoded by CCACVL1_14910, CCACVL1_16968
5. H2O + 3-methylglutaconyl-CoA => (S)-3-hydroxy-3-methylglutaryl-CoA (EC 4.2.1.18)
   enzyme: methylglutaconyl-CoA hydratase, encoded by CCACVL1_24754
6. (S)-3-hydroxy-3-methylglutaryl-CoA => acetoacetate + acetyl-CoA (EC 4.1.3.4)
   enzyme: hydroxymethylglutaryl-CoA lyase, encoded by CCACVL1_27698, CCACVL1_02050

Genes (12): CCACVL1_14499, CCACVL1_16232, CCACVL1_16233, CCACVL1_30169, CCACVL1_26577, CCACVL1_00390, CCACVL1_18344, CCACVL1_14910, CCACVL1_16968, CCACVL1_24754, CCACVL1_27698, CCACVL1_02050

This is the pathway L-leucine degradation I

Identifier: LEU-DEG2-PWY
Pathway class: L-leucine Degradation
Evidence in the reference record: computational

Summary (from the reference record of this pathway):
In plants the branched-chain amino acids, leucine, isoleucine and valine, can be broken down. The end products of the catabolic pathways, acetyl-CoA, propionyl-CoA and acetoacetate, enter the TCA cycle to generate energy. The branched-chain amino acids promote their own degradations, but only during seed germination, senescence, or under sugar starvation. It suggests the degradation pathways provide alternative carbon sources for the plant during severe conditions. In addition, the branched-chain amino acids and their derived alpha-keto acids are cytotoxic. Thus the degradation pathways may be an important detoxification mechanism to prevent their build-up. Degradation of the three branched-chain amino acids shares the same enzymes for the initial steps. All the Arabidopsis enzymes for leucine degradation have been detected in mitochondria [PMID 14764908], suggesting a mitochondrial location of the pathway. A few later step enzymes for isoleucine and valine degradation were not detected in this organelle. Rather, they were found in peroxisomes. It is possible that the degradation of isoleucine and valine spans mitochondria and peroxisomes in Arabidopsis [PMID 14764908]. In some other plants including mung bean and sunflower, isolated peroxisomes can convert labeled branched-chain amino acids to propionyl- and acetyl-CoAs. It indicates peroxisomes could be the sole location of branched-chain amino acid degradation pathways in certain species [PMID 16666252, 16667190].
